Pathway: Carbon fixation in photosynthetic organisms - Fibrobacter succinogenes
KEGG pathway fsc00710
Organism: Fibrobacter succinogenes (Prokaryotes > Bacteria > Fibrobacterota > Fibrobacter)
Projected from a reference pathway through KEGG orthologs, so not all of it need apply to this organism.
Class: Metabolism > Energy metabolism

Reductive pentose phosphate cycle (Calvin cycle) (module M00165, partly present):
(1) CO2 + D-Ribulose 1,5-bisphosphate => 3-Phospho-D-glycerate. Reaction R00024. No gene is listed for this step.
(2) 3-Phospho-D-glycerate => 3-Phospho-D-glyceroyl phosphate. ATP + 3-Phospho-D-glycerate <=> ADP + 3-Phospho-D-glyceroyl phosphate (R01512, EC 2.7.2.3). Catalysed by phosphoglycerate kinase: pgk (FSU_0796).
(3) 3-Phospho-D-glyceroyl phosphate => D-Glyceraldehyde 3-phosphate. D-Glyceraldehyde 3-phosphate + Orthophosphate + NAD+ <=> 3-Phospho-D-glyceroyl phosphate + NADH + H+ (R01061, EC 1.2.1.12). Catalysed by glyceraldehyde 3-phosphate dehydrogenase (phosphorylating): gapA (FSU_0503).
(4) D-Glyceraldehyde 3-phosphate <=> Glycerone phosphate (R01015, EC 5.3.1.1). Catalysed by triosephosphate isomerase (TIM): tpiA (FSU_2922).
(5) D-Glyceraldehyde 3-phosphate + Glycerone phosphate => D-Fructose 1,6-bisphosphate. D-Fructose 1,6-bisphosphate <=> Glycerone phosphate + D-Glyceraldehyde 3-phosphate (R01068, EC 4.1.2.13). Catalysed by fructose-bisphosphate aldolase, class II: fbaA (FSU_0150).
(6) D-Fructose 1,6-bisphosphate => D-Fructose 6-phosphate. Reaction R00762. No gene is listed for this step.
(7) D-Fructose 6-phosphate + D-Glyceraldehyde 3-phosphate <=> D-Erythrose 4-phosphate + D-Xylulose 5-phosphate (R01067, EC 2.2.1.1). Catalysed by transketolase: tkt (FSU_0815).
(8) D-Erythrose 4-phosphate + Glycerone phosphate => Sedoheptulose 1,7-bisphosphate. Sedoheptulose 1,7-bisphosphate <=> Glycerone phosphate + D-Erythrose 4-phosphate (R01829, EC 4.1.2.13). Catalysed by fructose-bisphosphate aldolase, class II: fbaA.
(9) From the product of step 7: D-Erythrose 4-phosphate + D-Fructose 6-phosphate => Sedoheptulose 7-phosphate + D-Glyceraldehyde 3-phosphate. Reaction R08575. No gene is listed for this step.
(10) From the product of step 8: Sedoheptulose 1,7-bisphosphate => Sedoheptulose 7-phosphate. Reaction R01845. No gene is listed for this step.
(11) Sedoheptulose 7-phosphate + D-Glyceraldehyde 3-phosphate <=> D-Ribose 5-phosphate + D-Xylulose 5-phosphate (R01641, EC 2.2.1.1). Catalysed by transketolase: tkt.
(12) D-Ribose 5-phosphate <=> D-Ribulose 5-phosphate (R01056, EC 5.3.1.6). Catalysed by ribose 5-phosphate isomerase A: rpiA (FSU_0417).
(13) From the product of step 11: D-Xylulose 5-phosphate => D-Ribulose 5-phosphate. D-Ribulose 5-phosphate <=> D-Xylulose 5-phosphate (R01529, EC 5.1.3.1). Catalysed by ribulose-phosphate 3-epimerase: rpe (FSU_2017).
(14) D-Ribulose 5-phosphate => D-Ribulose 1,5-bisphosphate. Reaction R01523. No gene is listed for this step.

Further reactions:
- Oxaloacetate => (S)-Malate. (S)-Malate + NAD+ <=> Oxaloacetate + NADH + H+ (R00342, EC 1.1.1.37). Catalysed by malate dehydrogenase: mdh (FSU_3185).
- (S)-Malate <=> Pyruvate + CO2. (S)-Malate + NADP+ <=> Pyruvate + CO2 + NADPH + H+ (R00216, EC 1.1.1.40). Catalysed by malate dehydrogenase (oxaloacetate-decarboxylating)(NADP+): maeB (FSU_1232).

Compounds on the reference map, across all species:
H2O; CO2; Pyruvate; Oxaloacetate; L-Alanine; L-Aspartate; Phosphoenolpyruvate; D-Fructose 6-phosphate; Glycerone phosphate; D-Ribose 5-phosphate; D-Glyceraldehyde 3-phosphate; (S)-Malate; 3-Phospho-D-glycerate; D-Ribulose 5-phosphate; D-Xylulose 5-phosphate; 3-Phospho-D-glyceroyl phosphate; D-Erythrose 4-phosphate; D-Fructose 1,6-bisphosphate; Sedoheptulose 1,7-bisphosphate; D-Ribulose 1,5-bisphosphate; Sedoheptulose 7-phosphate

Related pathways:
- Glycolysis / Gluconeogenesis; Phenylalanine, tyrosine and tryptophan biosynthesis; Glyoxylate and dicarboxylate metabolism; Other carbon fixation pathways
